A KEGG organism pathway
Organism: Denitrobacterium detoxificans (Prokaryotes > Bacteria > Actinomycetota > Denitrobacterium)
Genes are placed on KEGG's reference pathway by orthology. The organism may not use every step.

[Reaction sequence 1]
(1) D-Glyceraldehyde 3-phosphate + Pyruvate <=> 1-Deoxy-D-xylulose 5-phosphate. Pyruvate + D-Glyceraldehyde 3-phosphate <=> 1-Deoxy-D-xylulose 5-phosphate + CO2 (R05636, EC 2.2.1.7). Catalysed by 1-deoxy-D-xylulose-5-phosphate synthase: AAY81_03705.
(2) 1-Deoxy-D-xylulose 5-phosphate => 2-C-Methyl-D-erythritol 4-phosphate. 2-C-Methyl-D-erythritol 4-phosphate + NADP+ <=> 1-Deoxy-D-xylulose 5-phosphate + NADPH + H+ (R05688, EC 1.1.1.267). Catalysed by 1-deoxy-D-xylulose-5-phosphate reductoisomerase: AAY81_02525.
(3) 2-C-Methyl-D-erythritol 4-phosphate => 4-(Cytidine 5'-diphospho)-2-C-methyl-D-erythritol. 2-C-Methyl-D-erythritol 4-phosphate + CTP <=> 4-(Cytidine 5'-diphospho)-2-C-methyl-D-erythritol + Diphosphate (R05633, EC 2.7.7.60). Catalysed by 2-C-methyl-D-erythritol 4-phosphate cytidylyltransferase: AAY81_01400.
(4) 4-(Cytidine 5'-diphospho)-2-C-methyl-D-erythritol => 2-Phospho-4-(cytidine 5'-diphospho)-2-C-methyl-D-erythritol. 4-(Cytidine 5'-diphospho)-2-C-methyl-D-erythritol + ATP <=> 2-Phospho-4-(cytidine 5'-diphospho)-2-C-methyl-D-erythritol + ADP (R05634, EC 2.7.1.148). Catalysed by 4-diphosphocytidyl-2-C-methyl-D-erythritol kinase: AAY81_07750.
(5) 2-Phospho-4-(cytidine 5'-diphospho)-2-C-methyl-D-erythritol => 2-C-Methyl-D-erythritol 2,4-cyclodiphosphate. 2-Phospho-4-(cytidine 5'-diphospho)-2-C-methyl-D-erythritol <=> 2-C-Methyl-D-erythritol 2,4-cyclodiphosphate + CMP (R05637, EC 4.6.1.12). Catalysed by 2-C-methyl-D-erythritol 2,4-cyclodiphosphate synthase: AAY81_01405.
(6) 2-C-Methyl-D-erythritol 2,4-cyclodiphosphate => 1-Hydroxy-2-methyl-2-butenyl 4-diphosphate. 2-C-Methyl-D-erythritol 2,4-cyclodiphosphate + 2 Reduced ferredoxin <=> 1-Hydroxy-2-methyl-2-butenyl 4-diphosphate + H2O + 2 Oxidized ferredoxin (R08689, EC 1.17.7.1). Catalysed by (E)-4-hydroxy-3-methylbut-2-enyl-diphosphate synthase: AAY81_02595. Alternatively: 1-Hydroxy-2-methyl-2-butenyl 4-diphosphate + H2O + Oxidized flavodoxin <=> 2-C-Methyl-D-erythritol 2,4-cyclodiphosphate + Reduced flavodoxin (R10859, EC 1.17.7.3). Catalysed by (E)-4-hydroxy-3-methylbut-2-enyl-diphosphate synthase: AAY81_02595.
(7) 1-Hydroxy-2-methyl-2-butenyl 4-diphosphate => Isopentenyl diphosphate. 1-Hydroxy-2-methyl-2-butenyl 4-diphosphate + 2 Reduced ferredoxin + 2 H+ <=> Isopentenyl diphosphate + 2 Oxidized ferredoxin + H2O (R05884, EC 1.17.7.4). Catalysed by 4-hydroxy-3-methylbut-2-en-1-yl diphosphate reductase: AAY81_05365.
(8) Isopentenyl diphosphate <=> Dimethylallyl diphosphate (R01123, EC 5.3.3.2). Catalysed by isopentenyl-diphosphate Delta-isomerase: AAY81_09285.

[Reaction sequence 2]
(1) Dimethylallyl diphosphate + Isopentenyl diphosphate => Geranyl diphosphate. Dimethylallyl diphosphate + Isopentenyl diphosphate <=> Diphosphate + Geranyl diphosphate (R01658, EC 2.5.1.1). Catalysed by geranylgeranyl diphosphate synthase, type I: AAY81_02270.
(2) Geranyl diphosphate + Isopentenyl diphosphate => trans,trans-Farnesyl diphosphate. Geranyl diphosphate + Isopentenyl diphosphate <=> Diphosphate + trans,trans-Farnesyl diphosphate (R02003, EC 2.5.1.10). Catalysed by geranylgeranyl diphosphate synthase, type I: AAY81_02270.
(3) trans,trans-Farnesyl diphosphate + Isopentenyl diphosphate => Geranylgeranyl diphosphate. trans,trans-Farnesyl diphosphate + Isopentenyl diphosphate <=> Diphosphate + Geranylgeranyl diphosphate (R02061, EC 2.5.1.29). Catalysed by geranylgeranyl diphosphate synthase, type I: AAY81_02270.

[Further reactions]
- 1-Hydroxy-2-methyl-2-butenyl 4-diphosphate => Dimethylallyl diphosphate. Dimethylallyl diphosphate + 2 Oxidized ferredoxin + H2O <=> 1-Hydroxy-2-methyl-2-butenyl 4-diphosphate + 2 Reduced ferredoxin + 2 H+ (R08210, EC 1.17.7.4). Catalysed by 4-hydroxy-3-methylbut-2-en-1-yl diphosphate reductase: AAY81_05365.
- trans,trans-Farnesyl diphosphate => di-trans,poly-cis-Undecaprenyl diphosphate. trans,trans-Farnesyl diphosphate + 8 Isopentenyl diphosphate <=> di-trans,poly-cis-Undecaprenyl diphosphate + 8 Diphosphate (R06447, EC 2.5.1.31). Catalysed by undecaprenyl diphosphate synthase: AAY81_02515.

This pathway is Terpenoid backbone biosynthesis - Denitrobacterium detoxificans.
KEGG pathway ddt00900
Class: Metabolism > Metabolism of terpenoids and polyketides

[Modules complete in this genome]
- C10-C20 isoprenoid biosynthesis, bacteria (M00364)
- C10-C20 isoprenoid biosynthesis, archaea (M00365)
- C5 isoprenoid biosynthesis, non-mevalonate pathway (M00096)
